Allantoin degradation

Organism: Panicum hallii var. hallii ("HAL2")
Source: Plant Reactome R-PHH-1119502; GO: allantoin catabolic process (GO:0000256)

Inferred computationally, by protein orthology, from the curated rice pathway; names of forms and residue numbers follow that pathway's proteins.

Parent pathway: Amine and polyamine biosynthesis

Steps, following the curated links (steps without a link are placed after those that make their inputs):

1. Conversion of allantoin to allantoate
Reaction: H2O + allantoin [endoplasmic reticulum lumen] → allantoate [endoplasmic reticulum lumen]
Catalyst: GQ55_7G334400 [endoplasmic reticulum lumen], allantoinase activity (EC 3.5.2.5)
Where:
  allantoate = allantoic acid
Followed by: step 2

2. Conversion of allantoate to ureidoglycine
Reaction: H2O + allantoate [endoplasmic reticulum lumen] → S-ureidoglycine [endoplasmic reticulum lumen] + CO2 [endoplasmic reticulum lumen] + NH4+ [endoplasmic reticulum lumen]
Catalyst: GQ55_4G054900 [endoplasmic reticulum lumen], allantoate deiminase activity (EC 3.5.3.9)
Where:
  S-ureidoglycine = (S)-2-ureidoglycine zwitterion
Followed by: step 3

3. Conversion of ureidoglycine to ureidoglycolate
Reaction: S-ureidoglycine [endoplasmic reticulum lumen] + H2O → S-(-)-Ureidoglycolate [endoplasmic reticulum lumen] + NH4+ [endoplasmic reticulum lumen]
Catalyst: GQ55_2G369700 [endoplasmic reticulum lumen], ureidoglycine aminohydrolase activity (EC 3.5.3.26)
Where:
  S-(-)-Ureidoglycolate = (-)-ureidoglycolic acid
Followed by: step 4

4. Conversion of ureidoglycolate to glyoxylate
Reaction: H2O + S-(-)-Ureidoglycolate [endoplasmic reticulum lumen] → glyoxylate [endoplasmic reticulum lumen] + CO2 [endoplasmic reticulum lumen] + NH4+ [endoplasmic reticulum lumen]
Catalyst: GQ55_3G460600 [endoplasmic reticulum lumen], ureidoglycolate hydrolase activity (EC 3.5.1.116)
Where:
  glyoxylate = glyoxylic acid
Followed by: step 5

5. Conversion of glyoxylate to 2-hydroxy-3-oxopropanoic acid
Reaction: glyoxylate → 2-hydroxy-3-oxopropanoic acid + CO2
Takes place in: plastid stroma
Catalyst: GQ55_5G487600, tartronate-semialdehyde synthase activity (EC 4.1.1.47)

6. Conversion of glycerate to 3-phosphoglycerate
Reaction: D-glycerate + ATP → ADP + 3PG
Takes place in: plastid stroma
Catalyst: Homologues of Glycerate kinase [chloroplast], glycerate kinase activity (EC 2.7.1.31)
Where:
  D-glycerate = D-glyceric acid
  3PG = 3-phosphonato-D-glycerate(3-)
  Homologues of Glycerate kinase = any of GQ55_5G203500, GQ55_1G136600

Members (7): GQ55_1G136600, GQ55_2G369700, GQ55_3G460600, GQ55_4G054900, GQ55_5G203500, GQ55_5G487600, GQ55_7G334400